biotin-carboxyl carrier protein assembly

Organism: Panicum hallii
Source: PhalliiCyc enzyme list, placed on PMN pathways by enzyme name (computationally predicted pathway/genome database)

Identifier: PWY0-1264
Synonyms: BCCP assembly; [biotin-carboxyl carrier protein]
Pathway class: Generation of Precursor Metabolites and Energy
Linked pathways: acetyl-CoA -> pyruvate decarboxylation to acetyl CoA; malonyl-CoA -> fatty acid biosynthesis initiation I
Evidence in the reference record: experimental

Summary (from the reference record of this pathway):
General Background Biotin-dependent carboxylases constitute a group of enzymes with many common features in structure and mechanism. These enzymes have been identified in prokaryotic and eukaryotic organisms. Some members of this family include acetyl-CoA carboxylase, propionyl-CoA carboxylase, pyruvate decarboxylase and the Propionibacterium freudenreichii transcarboxylase [PMID 8366018]. These enzymes are involved in various metabolic reactions such as lipogenesis, gluconeogenesis, and amino acid metabolism. Another group of bioin-dependent enzymes are the decarboxylases mediating sodium transport [PMID 2896195] (for an example, see biotin-dependent malonate decarboxylase from Malonomonas rubra). The different biotin-dependent enzymes have different architectures in different organisms. For example, eukaryotic acetyl-CoA carboxylases contain three functional modules in one large polypeptide (biotin carboxylase/biotin-carboxyl-carrier protein/carboxyltransferase), eukaryotic propionyl-CoA-carboxylases and bifunctional acetyl/propionyl-CoA carboxylases of Mycobacteria are composed of a coupled biotin carboxylase/biotin-carboxyl-carrier protein polypeptide and separate carboxyltransferase proteins, while all the subunits of Escherichia coli acetyl-CoA carboxylase exist as single proteins [PMID 8102604, 7909542, 8772169]. About This Pathway The enzyme acetyl-CoA carboxylase is one of the key enzymes in the biosynthesis of fatty acids (see superpathway of fatty acid biosynthesis initiation (E. coli)). The Escherichia coli K-12 enzyme complex is composed of two catalytic units and one carrier protein, encoded by four different genes. The catalytic units are biotin carboxylase (BC), a homodimer encoded by the accC gene, and acetyl-CoA carboxylase (ACCT), an α2β2 tetramer, encoded by the accA and accD genes. The carrier protein is the biotin carboxyl carrier protein (BCCP), a homodimer encoded by the accB gene. The BCCP monomer is biotinylated by the enzyme biotin-[acetyl-CoA-carboxylase] ligase. Following dimerization of the biotinylated monomers, biotin carboxylase (BC) catalyzes the addition of CO2 to the carrier protein dimer, forming a carboxylated-biotinylated [BCCP dimer] (carboxy-BCCP). a carboxylated-biotinylated [BCCP dimer] in turn is the substrate for ACCT, which transfers the carboxy group to acetyl-CoA, resulting in the formation of malonyl-CoA and the regeneration of biotin carboxyl carrier protein (dimer). Both biotinylation and carboxylation of the carrier protein require ATP, while the last step, transfer of the carboxy group to acetyl-CoA, does not [PMID 15749055]. The pathway has been summarized by the EC reaction 6.4.1.2, as follows: ATP + acetyl-CoA + hydrogencarbonate → malonyl-CoA + ADP + phosphate + H+

Reaction steps:
1. a [biotin carboxyl-carrier protein]-L-lysine + biotin + ATP => diphosphate + AMP + a [biotin carboxyl-carrier protein]-N6-biotinyl-L-lysine + H+ (EC 6.3.4.15; BIOTINLIG-RXN)
   enzyme: biotin-[acetyl-CoA-carboxylase] ligase, encoded by Pahal.1G048200
2. 2 [biotin carboxyl-carrier protein]-N6-biotinyl-L-lysine => a [biotin carboxyl-carrier-protein dimer]-N6-biotinyl-L-lysine (RXN-7101; spontaneous)
3. a [biotin carboxyl-carrier-protein dimer]-N6-biotinyl-L-lysine + hydrogen carbonate + ATP => phosphate + a [carboxyl-carrier protein dimer]-N6-carboxybiotinyl-L-lysine + ADP + H+ (EC 6.3.4.14; BIOTIN-CARBOXYL-RXN)
   enzyme: biotin carboxylase, encoded by Pahal.7G048600, Pahal.9G258600
   follows step 4
4. acetyl-CoA + a [carboxyl-carrier protein dimer]-N6-carboxybiotinyl-L-lysine => malonyl-CoA + a [biotin carboxyl-carrier-protein dimer]-N6-biotinyl-L-lysine (EC 2.1.3.15; RXN0-5055)
   no enzyme is linked to this step in the database

Genes (3): Pahal.1G048200, Pahal.7G048600, Pahal.9G258600
